Sulfur relay system - Xylanimonas protaetiae
KEGG pathway xya04122
Organism: Xylanimonas protaetiae (Prokaryotes > Bacteria > Actinomycetota > Xylanimonas)
Derived from the reference map by orthology, which does not show that the pathway is active here.
Class: Genetic Information Processing > Folding, sorting and degradation

Ubiquitin and ubiquitin-like proteins (Ubls) are signalling messengers that control many cellular functions, such as cell proliferation, apoptosis, and DNA repair. It is suggested that Ub-protein modification evolved from prokaryotic sulfurtransfer systems. Molybdenum cofactor (Moco) and thiamin are sulfur-containing cofactors whose biosynthesis includes a key sulfur transfer step that uses unique sulfur carrier proteins, MoaD and ThiS. Ubiquitin, MoaD, and ThiS are all structurally related proteins whose C-termini are activated through adenylation by homologous E1-like enzymes. s2T biosynthesis may share similar chemistry with Moco and thiamin synthesis. In Saccharomyces cerevisiae, Urm1 and Uba4 function as part of a ubl protein conjugation system, though they have sequence homology to bacterial sulfur-transfer enzymes and the ability to function in sulfur transfer.

[Interactions and regulation (reference wiring, genes placed by orthology)]
ET471_00550 [iscS] activates ET471_08830 [TST]/ET471_09740 [TST].
ET471_13885 [moaD] binds ET471_13955 [moeZR].
ET471_00550 [iscS] activates ET471_13955 [moeZR].

[Genes]
ET471_00550: cysteine desulfurase [K04487; EC 2.8.1.7]
ET471_08830: sulfurtransferase [K01011; EC 2.8.1.1, 2.8.1.2]
ET471_09740: sulfurtransferase [K01011; EC 2.8.1.1, 2.8.1.2]
mnmA (ET471_00545): tRNA 2-thiouridine(34) synthase MnmA [K00566; EC 2.8.1.13]
moaA (ET471_13890): GTP 3',8-cyclase MoaA [K03639; EC 4.1.99.22]
ET471_13885: MoaD/ThiS family protein [K03636]
ET471_13955: HesA/MoeB/ThiF family protein [K21147; EC 2.7.7.80, 2.7.7.-, 2.8.1.11, 2.8.1.-]
moaC (ET471_13945): cyclic pyranopterin monophosphate synthase MoaC [K03637; EC 4.6.1.17]
